A KEGG organism pathway
Organism: Bradyrhizobium elkanii (Prokaryotes > Bacteria > Alphaproteobacteria > Bradyrhizobium)
Genes are placed on KEGG's reference pathway by orthology. The organism may not use every step.

Reactions
Formamide => Ammonia. Formamide + H2O <=> Formate + Ammonia (R00524, EC 3.5.1.49). Catalysed by formamidase: BE61_67350, BE61_73520.
alpha-Aminopropiononitrile => Alanine. alpha-Aminopropiononitrile + 2 H2O <=> Alanine + Ammonia (R03542, EC 3.5.5.1). Catalysed by nitrilase: BE61_22870, BE61_49640, BE61_57570.
gamma-Amino-gamma-cyanobutanoate => Glutamate. gamma-Amino-gamma-cyanobutanoate + 2 H2O <=> Glutamate + Ammonia (R01887, EC 3.5.5.1). Catalysed by nitrilase: BE61_22870, BE61_49640, BE61_57570.
L-Asparagine => L-Aspartate. L-Asparagine + H2O <=> L-Aspartate + Ammonia (R00485, EC 3.5.1.1). Catalysed by L-asparaginase: BE61_22040.
3-Cyano-L-alanine => gamma-Glutamyl-beta-cyanoalanine. 3-Cyano-L-alanine + L-Glutamate <=> gamma-Glutamyl-beta-cyanoalanine + H2O (R03970, EC 2.3.2.2). Catalysed by gamma-glutamyltranspeptidase / glutathione hydrolase: ggt (BE61_07130), ggt (BE61_09280), ggt (BE61_27690), ggt (BE61_29290), BE61_33430, ggt (BE61_63620), ggt (BE61_66970), ggt (BE61_71700), ggt (BE61_91800).
3-Aminopropiononitrile => gamma-Glutamyl-beta-aminopropiononitrile. 3-Aminopropiononitrile + L-Glutamate <=> gamma-Glutamyl-beta-aminopropiononitrile + H2O (R03971, EC 2.3.2.2). Catalysed by gamma-glutamyltranspeptidase / glutathione hydrolase: ggt, BE61_33430.
Dhurrin => (S)-4-Hydroxymandelonitrile. Dhurrin + H2O <=> (S)-4-Hydroxymandelonitrile + beta-D-Glucose (R10035, EC 3.2.1.21). Catalysed by beta-glucosidase: bglB (BE61_32180), bgl (BE61_84810).
Glycine <=> L-Serine. 5,10-Methylenetetrahydrofolate + Glycine + H2O <=> Tetrahydrofolate + L-Serine (R00945, EC 2.1.2.1). Catalysed by glycine hydroxymethyltransferase: glyA (BE61_50860), glyA (BE61_54570), glyA (BE61_79470).
Prunasin => Mandelonitrile. Prunasin + H2O <=> Mandelonitrile + D-Glucose (R02558, EC 3.2.1.21). Catalysed by beta-glucosidase: bglB, bgl.
Amygdalin => Prunasin. Prunasin + D-Glucose <=> Amygdalin + H2O (R02985, EC 3.2.1.21). Catalysed by beta-glucosidase: bglB, bgl.
Lotaustralin => (2R)-2-Hydroxy-2-methylbutanenitrile. Lotaustralin + H2O <=> (2R)-2-Hydroxy-2-methylbutanenitrile + beta-D-Glucose (R10039, EC 3.2.1.21). Catalysed by beta-glucosidase: bglB, bgl.
Linamarin => Acetone cyanohydrin. Linamarin + H2O <=> Acetone cyanohydrin + beta-D-Glucose (R10040, EC 3.2.1.21). Catalysed by beta-glucosidase: bglB, bgl.

Name of this pathway: Cyanoamino acid metabolism - Bradyrhizobium elkanii
KEGG pathway bel00460
Class: Metabolism > Metabolism of other amino acids
